L-lysine biosynthesis via DAP pathway in Ornithinimicrobium cerasi

Class: Amino-acid biosynthesis. Proteins placed by automatic annotation (unreviewed entries).

Sub-pathway: (S)-tetrahydrodipicolinate from L-aspartate
Step 1 of 4: aspartate kinase (EC 2.7.2.4). Genes: SAMN05421879_10552 (A0A285VMR8)
  L-aspartate + ATP = 4-phospho-L-aspartate + ADP [RHEA:23776]
Step 2 of 4: aspartate-semialdehyde dehydrogenase (EC 1.2.1.11). Genes: asd (SAMN05421879_10553, A0A285VQ63)
  L-aspartate 4-semialdehyde + phosphate + NADP(+) = 4-phospho-L-aspartate + NADPH + H(+) [RHEA:24284]
Step 3 of 4: 4-hydroxy-tetrahydrodipicolinate synthase (EC 4.3.3.7). Genes: dapA (SAMN05421879_108128, A0A285VVV5)
  L-aspartate 4-semialdehyde + pyruvate = (2S,4S)-4-hydroxy-2,3,4,5-tetrahydrodipicolinate + H2O + H(+) [RHEA:34171]
Step 4 of 4: 4-hydroxy-tetrahydrodipicolinate reductase (EC 1.17.1.8). Genes: dapB (SAMN05421879_108129, A0A285VS31)
  (S)-2,3,4,5-tetrahydrodipicolinate + NAD(+) + H2O = (2S,4S)-4-hydroxy-2,3,4,5-tetrahydrodipicolinate + NADH + H(+) [RHEA:35323]
  (S)-2,3,4,5-tetrahydrodipicolinate + NADP(+) + H2O = (2S,4S)-4-hydroxy-2,3,4,5-tetrahydrodipicolinate + NADPH + H(+) [RHEA:35331]
